Predicted complex STK24-STRIP1-STRN-STRN3 and others
Organism: Homo sapiens
Complex Portal accession: CPX-26088

Components:
STRN (Striatin, UniProt O43815)
STRN3 (Striatin-3, UniProt Q13033)
STRIP1 (Striatin-interacting protein 1, UniProt Q5VSL9)
STRN4 (Striatin-4, UniProt Q9NRL3)
STK24 (Serine/threonine-protein kinase 24, UniProt Q9Y6E0)

Evidence: machine learning method evidence used in automatic assertion (ECO:0008004)